Target: Ank2
Organism: Mus musculus (translated from human by orthology)
Evidence: text mining, prediction, high-throughput screens or automatic expansion of pathway diagrams; not curated as such by hand
Identifier: Q8C8R3
Protein name: Ankyrin-2

Text-mined or predicted regulation:
- Phosphorylation at Ser1889 by Cdk5 [REACH, Sparser; PMID 32016637]